tRNA modification in Denitratisoma oestradiolicum DSM 16959

Genome GCF_902813185.1 (Betaproteobacteria); 41 of 67 orthologous groups present.

- DusA, tRNA-dihydrouridine synthase (COG0042; EC 1.3.1.91): DENOEST_RS02960 (WP_145770068.1, 311 aa), DENOEST_RS13485 (WP_145771032.1, 336 aa)
  (1) 5,6-dihydrouridine(20) in tRNA + NADP(+) = uridine(20) in tRNA + NADPH + H(+). (2) 5,6-dihydrouridine(20) in tRNA + NAD(+) = uridine(20) in tRNA + NADH + H(+)
- MiaA, tRNA A37 N6-isopentenylltransferase MiaA (COG0324; EC 2.5.1.75): DENOEST_RS07055 (WP_232096458.1, 305 aa)
  adenosine(37) in tRNA + dimethylallyl diphosphate = N(6)-dimethylallyladenosine(37) in tRNA + diphosphate
- MiaB, tRNA A37 methylthiotransferase MiaB (COG0621; EC 2.8.4.3): DENOEST_RS01465 (WP_145771427.1, 447 aa), DENOEST_RS07620 (WP_145768828.1, 443 aa)
  N(6)-dimethylallyladenosine(37) in tRNA + (sulfur carrier)-SH + AH2 + 2 S-adenosyl-L-methionine = 2-methylsulfanyl-N(6)-dimethylallyladenosine(37) in tRNA + (sulfur carrier)-H + 5'-deoxyadenosine + L-methionine + A + S-adenosyl-L-homocysteine + 2 H(+)
- TsaB, tRNA A37 threonylcarbamoyladenosine modification protein TsaB (COG1214): DENOEST_RS06420 (WP_145769634.1, 230 aa)
- TsaC, tRNA A37 threonylcarbamoyladenosine synthetase subunit TsaC/SUA5/YrdC (COG0009; EC 2.7.7.87): DENOEST_RS05245 (WP_145771915.1, 334 aa), DENOEST_RS07175 (WP_145769772.1, 207 aa)
  L-threonine + hydrogencarbonate + ATP = L-threonylcarbamoyladenylate + diphosphate + H2O
- TsaD, tRNA A37 threonylcarbamoyltransferase TsaD (COG0533; EC 2.3.1.234): DENOEST_RS16595 (WP_145769380.1, 339 aa)
  L-threonylcarbamoyladenylate + adenosine(37) in tRNA = N(6)-L-threonylcarbamoyladenosine(37) in tRNA + AMP + H(+)
- TsaE, tRNA A37 threonylcarbamoyladenosine biosynthesis protein TsaE (COG0802): DENOEST_RS04640 (WP_145771734.1, 173 aa)
- TcdA, tRNA A37 threonylcarbamoyladenosine dehydratase (COG1179): DENOEST_RS18010 (WP_145770431.1, 262 aa)
- TrmB, tRNA G46 N7-methylase TrmB (COG0220; EC 2.1.1.33): DENOEST_RS16340 (WP_145769334.1, 228 aa)
  guanosine(46) in tRNA + S-adenosyl-L-methionine = N(7)-methylguanosine(46) in tRNA + S-adenosyl-L-homocysteine
- TrmD, tRNA G37 N-methylase TrmD (COG0336; EC 2.1.1.228): DENOEST_RS11955 (WP_145771304.1, 248 aa)
  guanosine(37) in tRNA + S-adenosyl-L-methionine = N(1)-methylguanosine(37) in tRNA + S-adenosyl-L-homocysteine + H(+)
- MnmA, tRNA U34 2-thiouridine synthase MnmA/TrmU, contains the PP-loop ATPase domain (COG0482; EC 2.8.1.13): DENOEST_RS13660 (WP_145770999.1, 360 aa)
  S-sulfanyl-L-cysteinyl-[protein] + uridine(34) in tRNA + AH2 + ATP = 2-thiouridine(34) in tRNA + L-cysteinyl-[protein] + A + AMP + diphosphate + H(+)
- MnmC, tRNA U34 5-methylaminomethyl-2-thiouridine-forming methyltransferase MnmC (COG4121; EC 2.1.1.61): DENOEST_RS12575 (WP_197970610.1, 644 aa)
  5-aminomethyl-2-thiouridine(34) in tRNA + S-adenosyl-L-methionine = 5-methylaminomethyl-2-thiouridine(34) in tRNA + S-adenosyl-L-homocysteine + H(+)
- MnmE, tRNA U34 5-carboxymethylaminomethyl modifying GTPase MnmE/TrmE (COG0486): DENOEST_RS18240 (WP_145770392.1, 449 aa)
- MnmG, tRNA U34 5-carboxymethylaminomethyl modifying enzyme MnmG/GidA (COG0445): DENOEST_RS18245 (WP_145770391.1, 629 aa)
- PcnB, tRNA nucleotidyltransferase/poly(A) polymerase (COG0617; EC 2.7.7.72): DENOEST_RS00915 (WP_145770147.1, 408 aa), DENOEST_RS03835 (WP_145771777.1, 446 aa)
  a tRNA precursor + 2 CTP + ATP = a tRNA with a 3' CCA end + 3 diphosphate
- QueA, S-adenosylmethionine:tRNA-ribosyltransferase-isomerase (queuine synthetase) (COG0809; EC 2.4.99.17): DENOEST_RS13600 (WP_145771011.1, 344 aa)
  7-aminomethyl-7-carbaguanosine(34) in tRNA + S-adenosyl-L-methionine = epoxyqueuosine(34) in tRNA + adenine + L-methionine + 2 H(+)
- QueC, 7-cyano-7-deazaguanine synthase (queuosine biosynthesis) (COG0603; EC 6.3.4.20): DENOEST_RS16335 (WP_145769333.1, 224 aa)
  7-carboxy-7-carbaguanine + NH4(+) + 2 ATP = 7-cyano-7-carbaguanine + 2 AMP + 2 diphosphate + 2 H(+)
- QueD, 6-pyruvoyl-tetrahydropterin synthase (COG0720; EC 4.1.2.50): DENOEST_RS07010 (WP_145769740.1, 146 aa)
  7,8-dihydroneopterin 3'-triphosphate + H2O = 6-carboxy-5,6,7,8-tetrahydropterin + triphosphate + acetaldehyde + 2 H(+)
- QueE, 7-carboxy-7-deazaguanine synthase NrdG/QueE (COG0602; EC:4.3.99.3): DENOEST_RS16330 (WP_197970645.1, 218 aa)
  6-carboxy-5,6,7,8-tetrahydropterin + H(+) = 7-carboxy-7-carbaguanine + NH4(+)
- QueFC, NADPH-dependent 7-cyano-7-deazaguanine reductase QueF, C-terminal domain (COG0780; EC 1.7.1.13): DENOEST_RS04760 (WP_145772089.1, 139 aa)
  7-aminomethyl-7-carbaguanine + 2 NADP(+) = 7-cyano-7-carbaguanine + 2 NADPH + 3 H(+)
- QueG, Epoxyqueuosine reductase QueG (queuosine biosynthesis) (COG1600; EC 1.17.99.6): DENOEST_RS04635 (WP_145771733.1, 349 aa)
  epoxyqueuosine(34) in tRNA + AH2 = queuosine(34) in tRNA + A + H2O
- SelU, tRNA 2-selenouridine synthase SelU, contains rhodanese domain (COG2603; EC 2.5.1.-): DENOEST_RS04720 (WP_145771749.1, 350 aa)
- SpoU, tRNA G18 (ribose-2'-O)-methylase SpoU (COG0566; EC 2.1.1.34): DENOEST_RS04340 (WP_145771568.1, 264 aa), DENOEST_RS10370 (WP_145770896.1, 242 aa)
  guanosine(18) in tRNA + S-adenosyl-L-methionine = 2'-O-methylguanosine(18) in tRNA + S-adenosyl-L-homocysteine + H(+)
- TadA, tRNA(Arg) A34 adenosine deaminase TadA (COG0590; EC 3.5.4.33): DENOEST_RS03135 (WP_145769958.1, 189 aa), DENOEST_RS08130 (WP_232096470.1, 153 aa)
  adenosine(34) in tRNA + H2O + H(+) = inosine(34) in tRNA + NH4(+)
- RluF, tRNA(Tyr)-35 pseudouridylate synthase RluF (COG1187): DENOEST_RS02840 (WP_145769903.1, 188 aa), DENOEST_RS03225 (WP_145769973.1, 239 aa), DENOEST_RS07200 (WP_232096460.1, 291 aa), DENOEST_RS07975 (WP_170228043.1, 272 aa)
- Tgt, Queuine/archaeosine tRNA-ribosyltransferase (COG0343; EC 2.4.2.29): DENOEST_RS13605 (WP_145771010.1, 370 aa)
  7-aminomethyl-7-carbaguanine + guanosine(34) in tRNA = 7-aminomethyl-7-carbaguanosine(34) in tRNA + guanine
- TilS, tRNA(Ile)-lysidine synthase TilS/MesJ or tRNA-C32 2-thiocytidine synthase TtcA (COG0037; EC 6.3.4.19;EC 2.8.1.-): DENOEST_RS13205 (WP_145772161.1, 440 aa), DENOEST_RS18035 (WP_145770426.1, 297 aa)
  cytidine(34) in tRNA(Ile2) + L-lysine + ATP = lysidine(34) in tRNA(Ile2) + AMP + diphosphate + H(+)
- Trm4, tRNA-C34 or C48 C5-methylase Trm4/Trm9 (COG0144; EC:2.1.1.229;EC 2.1.1.-): DENOEST_RS07105 (WP_145769758.1, 424 aa), DENOEST_RS17295 (WP_145769506.1, 428 aa)
  5-(carboxymethyl)uridine(34) in tRNA + S-adenosyl-L-methionine = 5-(2-methoxy-2-oxoethyl)uridine(34) in tRNA + S-adenosyl-L-homocysteine
- Trm7, tRNA-C32/G34 (ribose-2'-O)-methylase Trm7 (COG0293; EC 2.1.1.205): DENOEST_RS11060 (WP_145771342.1, 199 aa)
  cytidine(32)/guanosine(34) in tRNA + 2 S-adenosyl-L-methionine = 2'-O-methylcytidine(32)/2'-O-methylguanosine(34) in tRNA + 2 S-adenosyl-L-homocysteine + 2 H(+)
- TrmA, tRNA/tmRNA/rRNA uracil-C5-methylase, TrmA/RlmC/RlmD family (COG2265; EC 2.1.1.35;EC 2.1.1.189;EC 2.1.1.190): DENOEST_RS09625 (WP_145769182.1, 436 aa)
  uridine(54) in tRNA + S-adenosyl-L-methionine = 5-methyluridine(54) in tRNA + S-adenosyl-L-homocysteine + H(+); uridine(747) in 23S rRNA + S-adenosyl-L-methionine = 5-methyluridine(747) in 23S rRNA + S-adenosyl-L-homocysteine + H(+); uridine(1939) in 23S rRNA + S-adenosyl-L-methionine = 5-methyluridine(1939) in 23S rRNA + S-adenosyl-L-homocysteine + H(+)
- TrmJ, tRNA-C32,U32 (ribose-2'-O)-methylase TrmJ or a related methyltransferase (COG0565; EC 2.1.1.200): DENOEST_RS06350 (WP_145769624.1, 244 aa)
  (1) cytidine(32) in tRNA + S-adenosyl-L-methionine = 2'-O-methylcytidine(32) in tRNA + S-adenosyl-L-homocysteine + H(+). (2) uridine(32) in tRNA + S-adenosyl-L-methionine = 2'-O-methyluridine(32) in tRNA + S-adenosyl-L-homocysteine + H(+)
- Dcm, tRNA-C38 C5-methylase DNMT2/TRDMT1 (COG0270; EC 2.1.1.204): DENOEST_RS19430 (WP_183148366.1, 304 aa), DENOEST_RS19825 (WP_269475926.1, 215 aa), DENOEST_RS20555 (WP_269475925.1, 86 aa)
  cytidine(38) in tRNA + S-adenosyl-L-methionine = 5-methylcytidine(38) in tRNA + S-adenosyl-L-homocysteine + H(+)
- CmoB, tRNA-U34 carboxymethyltransferase CmoB (COG0500; EC 2.5.1.-): DENOEST_RS00465 (WP_197970466.1, 143 aa)
- CmoM, tRNA-U34 5-carboxymethoxyuridine methylase CmoM (COG2227; EC:2.1.1.-): DENOEST_RS04710 (WP_145771747.1, 180 aa), DENOEST_RS13280 (WP_145771066.1, 234 aa), DENOEST_RS15875 (WP_145772278.1, 411 aa), DENOEST_RS18760 (WP_145770352.1, 464 aa)
- TapT, tRNA-U47 aminocarboxypropyltransferase TapT (COG1187; EC:2.5.1.25): DENOEST_RS02840 (WP_145769903.1, 188 aa), DENOEST_RS03225 (WP_145769973.1, 239 aa), DENOEST_RS07200 (WP_232096460.1, 291 aa), DENOEST_RS07975 (WP_170228043.1, 272 aa)
  a uridine in tRNA + S-adenosyl-L-methionine = a 3-[(3S)-3-amino-3-carboxypropyl]uridine in tRNA + S-methyl-5'-thioadenosine + H(+)
- TrmL, tRNA(Leu) C34 or U34 (ribose-2'-O)-methylase TrmL, contains SPOUT domain (COG0219; EC 2.1.1.207): DENOEST_RS02020 (WP_145770520.1, 154 aa)
  (1) cytidine(34) in tRNA + S-adenosyl-L-methionine = 2'-O-methylcytidine(34) in tRNA + S-adenosyl-L-homocysteine + H(+). (2) 5-carboxymethylaminomethyluridine(34) in tRNA(Leu) + S-adenosyl-L-methionine = 5-carboxymethylaminomethyl-2'-O-methyluridine(34) in tRNA(Leu) + S-adenosyl-L-homocysteine + H(+)
- TrmR, tRNA 5-hydroxyU34 O-methylase TrmR/YrrM (COG4122; EC 2.1.1.-): DENOEST_RS15260 (WP_145771841.1, 244 aa)
- Trm14, tRNA-G6 N2-methylase Trm14 (COG0116; EC 2.1.1.256): DENOEST_RS01615 (WP_197970480.1, 397 aa)
  guanosine(6) in tRNA + S-adenosyl-L-methionine = N(2)-methylguanosine(6) in tRNA + S-adenosyl-L-homocysteine + H(+)
- TruA, tRNA-U38,U39,U40 pseudouridine synthase TruA (COG0101; EC 5.4.99.12): DENOEST_RS03535 (WP_145770028.1, 264 aa)
  uridine(38/39/40) in tRNA = pseudouridine(38/39/40) in tRNA
- TruB, tRNA-U55 pseudouridine synthase TruB (COG0130; EC 5.4.99.25): DENOEST_RS07225 (WP_145769781.1, 308 aa)
  uridine(55) in tRNA = pseudouridine(55) in tRNA
- Tyw1, Wyosine [tRNA(Phe)-imidazoG37] synthetase (COG0731; EC 4.1.3.44): DENOEST_RS07015 (WP_145769741.1, 282 aa)
  N(1)-methylguanosine(37) in tRNA(Phe) + pyruvate + S-adenosyl-L-methionine = 4-demethylwyosine(37) in tRNA(Phe) + 5'-deoxyadenosine + L-methionine + CO2 + H2O
Not found in this genome: MiaE (COG4445), Bud32 (COG3642), Pcc1 (COG2892), Trm11 (COG1041), CCA1 (COG1746), Cgi121 (COG1617), Gcd14 (COG2519), Pus10 (COG1258), SEN2 (COG1676), Tan1 (COG1818), Thg1 (COG4021), TiaS (COG1571), TmcA (COG1444), TmcAL (COG1323), Trl1 (COG5324), Trm5 (COG2520), TrmFO (COG1206), TrmK (COG2384), TrmN6 (COG4123), TrmO (COG1720), TrmY (COG1901), Trm1 (COG1867), Trm10 (COG2419), TruD (COG0585), Tyw3 (COG1590),  (COG2117)
